A KEGG organism pathway
Organism: Vibrio splendidus (Prokaryotes > Bacteria > other Gammaproteobacteria > Vibrio)
Derived from the reference map by orthology, which does not show that the pathway is active here.

Genes:
* secY (LTQ54_10360): preprotein translocase subunit SecY [K03076]
* secE (LTQ54_09595): preprotein translocase subunit SecE [K03073]
* secG (LTQ54_11745): preprotein translocase subunit SecG [K03075]
* secD (LTQ54_05830): protein translocase subunit SecD [K03072]
* secD (LTQ54_17040): protein translocase subunit SecD [K03072]
* secF (LTQ54_05825): protein translocase subunit SecF [K03074]
* secF (LTQ54_17045): protein translocase subunit SecF [K03074]
* yajC (LTQ54_05835): preprotein translocase subunit YajC [K03210]
* yidC (LTQ54_08790): membrane protein insertase YidC [K03217]
* secA (LTQ54_06430): preprotein translocase subunit SecA [K03070; EC 7.4.2.8]
* secB (LTQ54_07770): protein-export chaperone SecB [K03071]
* ffh (LTQ54_11400): signal recognition particle protein [K03106; EC 3.6.5.4]
* ffs (LTQ54_04130): signal recognition particle sRNA small type [K01983]
* ftsY (LTQ54_09340): signal recognition particle-docking protein FtsY [K03110]
* tatA (LTQ54_08275): Sec-independent protein translocase subunit TatA [K03116]
* tatB (LTQ54_08270): Sec-independent protein translocase protein TatB [K03117]
* tatC (LTQ54_08265): twin-arginine translocase subunit TatC [K03118]
* lepB (LTQ54_11165): signal peptidase I [K03100; EC 3.4.21.89]
* lspA (LTQ54_06125): signal peptidase II [K03101; EC 3.4.23.36]

This pathway is Protein export - Vibrio splendidus.
KEGG pathway vsl03060
Class: Genetic Information Processing > Folding, sorting and degradation

The protein export is the active transport of proteins from the cytoplasm to the exterior of the cell, or to the periplasmic compartment in Gram-negative bacteria. The sec dependent pathway is the general protein export system that transports newly synthesized proteins into or across the cell membrane. The translocation channel is formed from a conserved trimeric membrane protein complex, called the Sec61/SecY complex. The twin-arginine translocation (Tat) pathway is another protein transport system that transports folded proteins in bacteria, archaea, and chloroplasts. Many Tat systems comprise three functionally different membrane proteins, TatA, TatB, and TatC, but TatA and TatE seem to have overlapping functions, with TatA having by far the more important role.
